RNA biosynthesis > RNA polymerase II-dependent transcription > transcription elongation > ELONGATOR transcription elongation complex > component ELP1
Brassica rapa, MapMan bin assignment (PLAZA 5.0)

Identifier: 15.3.5.2.1
Parent bin: RNA biosynthesis > RNA polymerase II-dependent transcription > transcription elongation > ELONGATOR transcription elongation complex

Genes assigned to this bin (1):
- BraA10t44524Z
